Cell cycle organisation > cytokinesis > preprophase microtubule organization > TON1-TRM-PP2A (TTP) preprophase band formation complex > catalytic component PP2A-phosphatase
Pisum sativum, MapMan bin assignment (PLAZA 5.0)

Identifier: 13.4.1.2.3
Parent bin: Cell cycle organisation > cytokinesis > preprophase microtubule organization > TON1-TRM-PP2A (TTP) preprophase band formation complex

Genes assigned to this bin (4):
- Psat7g073600
- Psat2g116080
- Psat3g026040
- Psat4g128360
